A KEGG organism pathway
Organism: Mesomycoplasma hyorhinis HUB-1 (Prokaryotes > Bacteria > Mycoplasmatota > Mesomycoplasma)
Projected from a reference pathway through KEGG orthologs, so not all of it need apply to this organism.

Reactions:
- Cys-Gly => Glycine + L-Cysteine. Cys-Gly + H2O <=> L-Cysteine + Glycine (R00899, EC 3.4.11.1). Catalysed by leucyl aminopeptidase: pepA (MHR_0030).
- R-S-Cysteinylglycine => S-Substituted L-cysteine + Glycine. R-S-Cysteinylglycine + H2O <=> S-Substituted L-cysteine + Glycine (R04951, EC 3.4.11.1). Catalysed by leucyl aminopeptidase: pepA.

Name of this pathway: Glutathione metabolism - Mesomycoplasma hyorhinis HUB-1
KEGG pathway mhr00480
Class: Metabolism > Metabolism of other amino acids
